Organism: Elaeis guineensis
Source: MapMan bin assignment (PLAZA 5.0)

Genes assigned to this bin (2):
- p5.00_sc00039_p0046
- p5.00_sc00104_p0024

MapMan bin: Amino acid metabolism > degradation > aromatic amino acid > aromatic-amino-acid aminotransferase
Identifier: 4.2.8.1
Parent bin: Amino acid metabolism > degradation > aromatic amino acid
